# Cationic antimicrobial peptide (CAMP) resistance - Furfurilactobacillus cerevisiae
KEGG pathway fcq01503
Organism: Furfurilactobacillus cerevisiae (Prokaryotes > Bacteria > Bacilli > Furfurilactobacillus)
Derived from the reference map by orthology, which does not show that the pathway is active here.
Only part of this genome's gene assignments is listed here.
Class: Human Diseases > Drug resistance: antimicrobial

Genes:
dltA (ABUE36_09480): D-alanine--poly(phosphoribitol) ligase subunit 1 [K03367; EC 6.1.1.13]
